Organism: Pseudescherichia vulneris NBRC 102420. Proteins placed by automatic annotation (unreviewed entries).

Sub-pathway: (S)-malate from isocitrate
Step 2 of 2: malate synthase (EC 2.3.3.9). Genes: aceB (EV102420_04_00530, A0A090UWU1)
  glyoxylate + acetyl-CoA + H2O = (S)-malate + CoA + H(+) [RHEA:18181]

Pathway: glyoxylate cycle (carbohydrate metabolism) in Pseudescherichia vulneris NBRC 102420.
